Organism: Capsicum annuum
Source: MapMan bin assignment (PLAZA 5.0)

Genes assigned to this bin (2):
- CAN.G1132.6
- CAN.G982.37

MapMan bin: Protein homeostasis > ubiquitin-proteasome system > ubiquitin-fold protein conjugation > ubiquitin conjugation (ubiquitylation) > ubiquitin-ligase E3 activities > RING-domain E3 ligase activities > E3 ubiquitin ligase (LOG2/LUL)
Identifier: 19.2.2.1.4.3.10
Parent bin: Protein homeostasis > ubiquitin-proteasome system > ubiquitin-fold protein conjugation > ubiquitin conjugation (ubiquitylation) > ubiquitin-ligase E3 activities > RING-domain E3 ligase activities
